Iron-sulfur cluster biosynthesis in Lachnellula occidentalis

Class: Cofactor biosynthesis. Proteins placed by automatic annotation (unreviewed entries).

Other members. Genes: ISU1 (LOCC1_G004247, A0A8H8UH80)
